L-phenylalanine biosynthesis in Mariniphaga sediminis

Class: Amino-acid biosynthesis. Proteins placed by automatic annotation (unreviewed entries).

Sub-pathway: phenylpyruvate from prephenate
Step 1 of 1: prephenate dehydratase (EC 4.2.1.51). Genes: D1164_11435 (A0A399D3A8)
  prephenate + H(+) = 3-phenylpyruvate + CO2 + H2O [RHEA:21648]
